Pathway: Arginine and proline metabolism - Aphanizomenon flos-aquae
KEGG pathway aflo00330
Organism: Aphanizomenon flos-aquae (Prokaryotes > Bacteria > Cyanobacteriota > Aphanizomenon)
Genes are placed on KEGG's reference pathway by orthology. The organism may not use every step.
Only part of this genome's gene assignments is listed here.
Class: Metabolism > Amino acid metabolism

## Proline biosynthesis, glutamate => proline (module M00015, complete in this genome)
1) L-Glutamate => L-Glutamyl 5-phosphate. ATP + L-Glutamate <=> ADP + L-Glutamyl 5-phosphate (R00239, EC 2.7.2.11). Catalysed by glutamate 5-kinase: proB (HEQ12_16120).
2) L-Glutamyl 5-phosphate => L-Glutamate 5-semialdehyde. L-Glutamate 5-semialdehyde + Orthophosphate + NADP+ <=> L-Glutamyl 5-phosphate + NADPH + H+ (R03313, EC 1.2.1.41). Catalysed by glutamate-5-semialdehyde dehydrogenase: HEQ12_11295, HEQ12_17675.
3) L-Glutamate 5-semialdehyde <=> (S)-1-Pyrroline-5-carboxylate. L-Glutamate 5-semialdehyde <=> (S)-1-Pyrroline-5-carboxylate + H2O (R03314). Non-enzymatic.
4) (S)-1-Pyrroline-5-carboxylate <=> L-Proline. L-Proline + NADP+ <=> (S)-1-Pyrroline-5-carboxylate + NADPH + H+ (R01251, EC 1.5.1.2). Catalysed by pyrroline-5-carboxylate reductase: proC (HEQ12_02510).

## Proline degradation, proline => glutamate (module M00970, complete in this genome)
1) L-Proline => (S)-1-Pyrroline-5-carboxylate. L-Proline + Quinone <=> (S)-1-Pyrroline-5-carboxylate + Hydroquinone (R01253, EC 1.5.5.2). Catalysed by RHH-type transcriptional regulator, proline utilization regulon repressor / proline dehydrogenase / delta 1-pyrroline-5-carboxylate dehydrogenase: pruA (HEQ12_02165).
2) (S)-1-Pyrroline-5-carboxylate <=> L-Glutamate 5-semialdehyde. L-Glutamate 5-semialdehyde <=> (S)-1-Pyrroline-5-carboxylate + H2O (R03314). Non-enzymatic.
3) L-Glutamate 5-semialdehyde => L-Glutamate. L-Glutamate 5-semialdehyde + NADP+ + H2O <=> L-Glutamate + NADPH + H+ (R13148, EC 1.2.1.88). Catalysed by RHH-type transcriptional regulator, proline utilization regulon repressor / proline dehydrogenase / delta 1-pyrroline-5-carboxylate dehydrogenase: pruA.

## Polyamine biosynthesis, arginine => agmatine => putrescine => spermidine (module M00133, partly present)
1) L-Arginine => Agmatine. L-Arginine <=> Agmatine + CO2 (R00566, EC 4.1.1.19). Catalysed by arginine decarboxylase: HEQ12_15320; arginine decarboxylase: speA (HEQ12_12505).
2) Agmatine => Putrescine. Agmatine + H2O <=> Putrescine + Urea (R01157, EC 3.5.3.11). Catalysed by agmatinase: HEQ12_14595.
3) New starting compound: S-Adenosyl-L-methionine => S-Adenosylmethioninamine. Reaction R00178.
4) S-Adenosylmethioninamine + Putrescine => Spermidine. Reaction R01920.

## Further reactions
  N4-Acetylaminobutanal => 4-Acetamidobutanoate. N4-Acetylaminobutanal + NAD+ + H2O <=> 4-Acetamidobutanoate + NADH + H+ (R05050, EC 1.2.1.3). Catalysed by aldehyde dehydrogenase (NAD+): HEQ12_12770.
  (S)-1-Pyrroline-5-carboxylate <=> L-Proline. L-Proline + NAD+ <=> (S)-1-Pyrroline-5-carboxylate + NADH + H+ (R01248, EC 1.5.1.2). Catalysed by pyrroline-5-carboxylate reductase: proC.
  L-Arginine => L-Ornithine. L-Arginine + 2 H2O <=> L-Ornithine + CO2 + 2 Ammonia (R13308, EC 3.5.3.27). Catalysed by arginine dihydrolase / ornithine cyclodeaminase: HEQ12_00640.
  4-Guanidinobutanamide => 4-Guanidinobutanoate. 4-Guanidinobutanamide + H2O <=> 4-Guanidinobutanoate + Ammonia (R03180, EC 3.5.1.4). Catalysed by amidase: HEQ12_04000.
  4-Aminobutyraldehyde => 4-Aminobutanoate. 4-Aminobutyraldehyde + NADP+ + H2O <=> 4-Aminobutanoate + NADPH + H+ (R01986, EC 1.2.1.3). Catalysed by aldehyde dehydrogenase (NAD+): HEQ12_12770.
  4-Aminobutyraldehyde => 4-Aminobutanoate. 4-Aminobutyraldehyde + NAD+ + H2O <=> 4-Aminobutanoate + NADH + H+ (R02549, EC 1.2.1.3). Catalysed by aldehyde dehydrogenase (NAD+): HEQ12_12770.
  Creatinine <=> Creatine. Creatinine + H2O <=> Creatine (R01884, EC 3.5.2.10). Catalysed by creatinine amidohydrolase: HEQ12_05835.
  N-Methylhydantoin <=> N-Carbamoylsarcosine. ATP + N-Methylhydantoin + 2 H2O <=> ADP + Orthophosphate + N-Carbamoylsarcosine (R03187, EC 3.5.2.14). Catalysed by N-methylhydantoinase B: HEQ12_16525.
  L-Glutamate 5-semialdehyde => L-Glutamate. L-Glutamate 5-semialdehyde + NAD+ + H2O <=> L-Glutamate + NADH + H+ (R00245, EC 1.2.1.88). Catalysed by RHH-type transcriptional regulator, proline utilization regulon repressor / proline dehydrogenase / delta 1-pyrroline-5-carboxylate dehydrogenase: pruA.
  (S)-1-Pyrroline-5-carboxylate => L-Glutamate. (S)-1-Pyrroline-5-carboxylate + NAD+ + 2 H2O <=> L-Glutamate + NADH + H+ (R00707, EC 1.2.1.88). Catalysed by RHH-type transcriptional regulator, proline utilization regulon repressor / proline dehydrogenase / delta 1-pyrroline-5-carboxylate dehydrogenase: pruA.
  L-1-Pyrroline-3-hydroxy-5-carboxylate => Hydroxyproline. Hydroxyproline + NAD+ <=> L-1-Pyrroline-3-hydroxy-5-carboxylate + NADH + H+ (R03291, EC 1.5.1.2). Catalysed by pyrroline-5-carboxylate reductase: proC.
  L-1-Pyrroline-3-hydroxy-5-carboxylate => Hydroxyproline. Hydroxyproline + NADP+ <=> L-1-Pyrroline-3-hydroxy-5-carboxylate + NADPH + H+ (R03293, EC 1.5.1.2). Catalysed by pyrroline-5-carboxylate reductase: proC.
  L-4-Hydroxyglutamate semialdehyde => L-erythro-4-Hydroxyglutamate. L-erythro-4-Hydroxyglutamate + NADH + H+ <=> L-4-Hydroxyglutamate semialdehyde + NAD+ + H2O (R05051, EC 1.2.1.88). Catalysed by RHH-type transcriptional regulator, proline utilization regulon repressor / proline dehydrogenase / delta 1-pyrroline-5-carboxylate dehydrogenase: pruA.
  L-erythro-4-Hydroxyglutamate => (4R)-4-Hydroxy-2-oxoglutarate. L-erythro-4-Hydroxyglutamate + 2-Oxoglutarate <=> (4R)-4-Hydroxy-2-oxoglutarate + L-Glutamate (R05052, EC 2.6.1.1). Catalysed by aspartate aminotransferase: HEQ12_02665.
  L-1-Pyrroline-3-hydroxy-5-carboxylate => L-erythro-4-Hydroxyglutamate. L-1-Pyrroline-3-hydroxy-5-carboxylate + NAD+ + 2 H2O <=> L-erythro-4-Hydroxyglutamate + NADH + H+ (R04444, EC 1.2.1.88). Catalysed by RHH-type transcriptional regulator, proline utilization regulon repressor / proline dehydrogenase / delta 1-pyrroline-5-carboxylate dehydrogenase: pruA.
  L-1-Pyrroline-3-hydroxy-5-carboxylate => L-erythro-4-Hydroxyglutamate. L-1-Pyrroline-3-hydroxy-5-carboxylate + NADP+ + 2 H2O <=> L-erythro-4-Hydroxyglutamate + NADPH + H+ (R04445, EC 1.2.1.88). Catalysed by RHH-type transcriptional regulator, proline utilization regulon repressor / proline dehydrogenase / delta 1-pyrroline-5-carboxylate dehydrogenase: pruA.
  L-Ornithine <=> L-Proline. L-Ornithine <=> L-Proline + Ammonia (R00671, EC 4.3.1.12). Catalysed by arginine dihydrolase / ornithine cyclodeaminase: HEQ12_00640.

## Modules complete in this genome
  Proline biosynthesis, glutamate => proline (M00015)
  Proline degradation, proline => glutamate (M00970)
